L-homocysteine biosynthesis in Paracoccus sanguinis

Class: Amino-acid biosynthesis. Proteins placed by automatic annotation (unreviewed entries).

Sub-pathway: L-homocysteine from S-adenosyl-L-homocysteine
Step 1 of 1: adenosylhomocysteinase (EC 3.13.2.1). Genes: ahcY (SAMN05444276_102863, A0A1H2YHK5)
  S-adenosyl-L-homocysteine + H2O = L-homocysteine + adenosine [RHEA:21708]
